Zpz_sc03359.1.g00040.1.sm.mk targets (part 4 of 7)
Zoysia pacifica, PlantRegMap

Method: promoter motif matches that lie in conserved elements or pass the FunTFBS conservation filter

Targets with a motif in a conserved element, continued:
Zpz_sc02083.1.g00040.1.sm.mk, Zpz_sc04262.1.g00010.1.sm.mk, Zpz_sc01502.1.g00060.1.sm.mk, Zpz_sc00223.1.g00310.1.sm.mk, Zpz_sc00559.1.g00190.1.sm.mkhc, Zpz_sc00791.1.g00080.1.sm.mkhc, Zpz_sc00526.1.g00140.1.am.mk, Zpz_sc00894.1.g00060.1.am.mkhc, Zpz_sc00244.1.g00280.1.sm.mk, Zpz_sc02206.1.g00080.1.am.mk, Zpz_sc01533.1.g00070.1.am.mk, Zpz_sc00039.1.g00320.1.am.mk, Zpz_sc00302.1.g00180.1.sm.mkhc, Zpz_sc01379.1.g00080.1.sm.mkhc, Zpz_sc00555.1.g00090.1.sm.mkhc, Zpz_sc02779.1.g00060.1.sm.mkhc, Zpz_sc00148.1.g00320.1.sm.mk, Zpz_sc00239.1.g00310.1.sm.mk, Zpz_sc00157.1.g00630.1.am.mkhc, Zpz_sc00554.1.g00140.1.am.mk, Zpz_sc00371.1.g00340.1.am.mkhc, Zpz_sc02744.1.g00040.1.sm.mk, Zpz_sc01852.1.g00050.1.am.mkhc, Zpz_sc03573.1.g00070.1.sm.mkhc, Zpz_sc01454.1.g00260.1.sm.mk,
Zpz_sc03546.1.g00030.1.sm.mk, Zpz_sc04464.1.g00040.1.sm.mkhc, Zpz_sc02247.1.g00100.1.sm.mkhc, Zpz_sc00029.1.g00250.1.sm.mkhc, Zpz_sc01198.1.g00110.1.am.mk, Zpz_sc00552.1.g00110.1.sm.mkhc, Zpz_sc00281.1.g00140.1.am.mk, Zpz_sc03061.1.g00010.1.sm.mkhc, Zpz_sc00633.1.g00240.1.sm.mk, Zpz_sc01660.1.g00030.1.sm.mkhc, Zpz_sc01251.1.g00130.1.sm.mkhc, Zpz_sc02720.1.g00010.1.am.mk, Zpz_sc02250.1.g00110.1.sm.mk, Zpz_sc03383.1.g00020.1.sm.mk, Zpz_sc00418.1.g00350.1.sm.mk, Zpz_sc00367.1.g00130.1.sm.mkhc, Zpz_sc00024.1.g00170.1.am.mk, Zpz_sc02344.1.g00010.1.am.mk, Zpz_sc00553.1.g00140.1.sm.mkhc, Zpz_sc01527.1.g00160.1.sm.mkhc, Zpz_sc00027.1.g00530.1.sm.mkhc, Zpz_sc00055.1.g00140.1.am.mk, Zpz_sc03882.1.g00030.1.sm.mkhc, Zpz_sc00553.1.g00150.1.am.mk, Zpz_sc02590.1.g00030.1.sm.mkhc,
Zpz_sc01970.1.g00100.1.am.mk, Zpz_sc00443.1.g00020.1.am.mk, Zpz_sc02312.1.g00020.1.am.mk, Zpz_sc01181.1.g00030.1.am.mk, Zpz_sc00074.1.g00700.1.am.mk, Zpz_sc00962.1.g00210.1.am.mk, Zpz_sc02563.1.g00070.1.sm.mk, Zpz_sc00042.1.g00280.1.sm.mk, Zpz_sc01484.1.g00160.1.am.mk, Zpz_sc00346.1.g00410.1.sm.mk, Zpz_sc00077.1.g00140.1.sm.mk, Zpz_sc00050.1.g00670.1.sm.mkhc, Zpz_sc00194.1.g00110.1.am.mk, Zpz_sc00382.1.g00070.1.sm.mkhc, Zpz_sc01098.1.g00070.1.sm.mk, Zpz_sc00302.1.g00030.1.sm.mk, Zpz_sc01996.1.g00140.1.am.mk, Zpz_sc00947.1.g00040.1.am.mk, Zpz_sc03060.1.g00080.1.am.mk, Zpz_sc00168.1.g00360.1.sm.mk, Zpz_sc02548.1.g00020.1.am.mk, Zpz_sc01091.1.g00050.1.am.mk, Zpz_sc00448.1.g00100.1.sm.mk, Zpz_sc01220.1.g00150.1.am.mk, Zpz_sc04088.1.g00040.1.sm.mk,
Zpz_sc01603.1.g00020.1.sm.mkhc, Zpz_sc00387.1.g00010.1.sm.mk, Zpz_sc00104.1.g00180.1.sm.mkhc, Zpz_sc00946.1.g00140.1.sm.mkhc, Zpz_sc00695.1.g00260.1.am.mk, Zpz_sc00221.1.g00100.1.am.mkhc, Zpz_sc00644.1.g00150.1.sm.mk, Zpz_sc00017.1.g00720.1.am.mk, Zpz_sc00058.1.g00570.1.sm.mkhc, Zpz_sc00069.1.g00580.1.sm.mk, Zpz_sc01051.1.g00040.1.sm.mk, Zpz_sc01645.1.g00010.1.am.mk, Zpz_sc00122.1.g00200.1.sm.mkhc, Zpz_sc02733.1.g00020.1.am.mkhc, Zpz_sc00058.1.g00180.1.am.mk, Zpz_sc02361.1.g00050.1.sm.mk, Zpz_sc00276.1.g00260.1.am.mkhc, Zpz_sc00418.1.g00150.1.sm.mkhc, Zpz_sc00835.1.g00280.1.am.mk, Zpz_sc00137.1.g00310.1.sm.mk, Zpz_sc00414.1.g00360.1.sm.mkhc, Zpz_sc01189.1.g00080.1.sm.mkhc, Zpz_sc01464.1.g00060.1.sm.mkhc, Zpz_sc00528.1.g00020.1.am.mk, Zpz_sc00471.1.g00180.1.sm.mkhc,
Zpz_sc00220.1.g00030.1.sm.mkhc, Zpz_sc00998.1.g00090.1.sm.mkhc, Zpz_sc05263.1.g00020.1.am.mk, Zpz_sc00365.1.g00100.1.am.mk, Zpz_sc00111.1.g00310.1.sm.mk, Zpz_sc00446.1.g00130.1.sm.mkhc, Zpz_sc00804.1.g00040.1.sm.mkhc, Zpz_sc01129.1.g00150.1.am.mk, Zpz_sc00426.1.g00200.1.sm.mkhc, Zpz_sc00591.1.g00080.1.am.mk, Zpz_sc00086.1.g00320.1.sm.mk, Zpz_sc04823.1.g00030.1.am.mk, Zpz_sc00419.1.g00250.1.sm.mkhc, Zpz_sc01482.1.g00080.1.sm.mkhc, Zpz_sc00565.1.g00360.1.sm.mk, Zpz_sc00579.1.g00220.1.sm.mk, Zpz_sc01466.1.g00050.1.sm.mk, Zpz_sc03383.1.g00010.1.am.mk, Zpz_sc02998.1.g00030.1.am.mk, Zpz_sc02252.1.g00130.1.sm.mkhc, Zpz_sc03492.1.g00020.1.sm.mkhc, Zpz_sc00367.1.g00100.1.sm.mk, Zpz_sc00148.1.g00280.1.sm.mkhc, Zpz_sc00025.1.g00490.1.sm.mkhc, Zpz_sc00033.1.g00630.1.sm.mkhc,
Zpz_sc00275.1.g00300.1.sm.mkhc, Zpz_sc01017.1.g00060.1.sm.mkhc, Zpz_sc00553.1.g00130.1.am.mk, Zpz_sc02066.1.g00060.1.sm.mk, Zpz_sc01221.1.g00180.1.sm.mkhc, Zpz_sc00097.1.g00440.1.sm.mkhc, Zpz_sc00608.1.g00020.1.sm.mkhc, Zpz_sc01067.1.g00280.1.am.mk, Zpz_sc00527.1.g00100.1.am.mkhc, Zpz_sc04879.1.g00010.1.am.mk, Zpz_sc00077.1.g00210.1.am.mk, Zpz_sc00143.1.g00420.1.am.mk, Zpz_sc01379.1.g00140.1.sm.mkhc, Zpz_sc01396.1.g00010.1.sm.mk, Zpz_sc02014.1.g00070.1.sm.mk, Zpz_sc00046.1.g00320.1.sm.mk, Zpz_sc01085.1.g00050.1.sm.mkhc, Zpz_sc00919.1.g00080.1.am.mk, Zpz_sc01812.1.g00060.1.am.mkhc, Zpz_sc00046.1.g00240.1.am.mk, Zpz_sc00063.1.g00410.1.am.mk, Zpz_sc00919.1.g00050.1.sm.mkhc, Zpz_sc00382.1.g00390.1.am.mk, Zpz_sc03942.1.g00030.1.am.mkhc, Zpz_sc02790.1.g00010.1.sm.mkhc,
Zpz_sc01795.1.g00020.1.sm.mk, Zpz_sc00915.1.g00210.1.sm.mk, Zpz_sc01739.1.g00090.1.am.mkhc, Zpz_sc03136.1.g00120.1.sm.mk, Zpz_sc01553.1.g00140.1.sm.mkhc, Zpz_sc00539.1.g00280.1.am.mk, Zpz_sc02398.1.g00010.1.am.mk, Zpz_sc01408.1.g00130.1.am.mk, Zpz_sc02856.1.g00010.1.am.mk, Zpz_sc01442.1.g00050.1.sm.mkhc, Zpz_sc01773.1.g00110.1.sm.mk, Zpz_sc02416.1.g00130.1.sm.mk, Zpz_sc01437.1.g00120.1.sm.mk, Zpz_sc00907.1.g00030.1.sm.mkhc, Zpz_sc00586.1.g00130.1.am.mk, Zpz_sc00274.1.g00290.1.sm.mk, Zpz_sc02506.1.g00050.1.sm.mkhc, Zpz_sc00034.1.g00480.1.am.mkhc, Zpz_sc00355.1.g00080.1.sm.mkhc, Zpz_sc00368.1.g00010.1.am.mk, Zpz_sc03125.1.g00010.1.sm.mkhc, Zpz_sc02003.1.g00070.1.am.mkhc, Zpz_sc01536.1.g00060.1.sm.mkhc, Zpz_sc00015.1.g00720.1.sm.mkhc, Zpz_sc03854.1.g00060.1.sm.mkhc,
Zpz_sc00046.1.g01020.1.sm.mk, Zpz_sc02747.1.g00060.1.am.mk, Zpz_sc04330.1.g00030.1.sm.mkhc, Zpz_sc00004.1.g00430.1.am.mkhc, Zpz_sc01682.1.g00050.1.am.mk, Zpz_sc01657.1.g00060.1.am.mk, Zpz_sc00055.1.g00260.1.sm.mkhc, Zpz_sc00472.1.g00360.1.am.mkhc, Zpz_sc00029.1.g01030.1.am.mk, Zpz_sc01982.1.g00050.1.sm.mkhc, Zpz_sc00375.1.g00330.1.sm.mkhc, Zpz_sc00050.1.g00860.1.am.mk, Zpz_sc01476.1.g00070.1.sm.mkhc, Zpz_sc00868.1.g00210.1.sm.mkhc, Zpz_sc00125.1.g00350.1.sm.mkhc, Zpz_sc00026.1.g00720.1.am.mk, Zpz_sc00107.1.g00220.1.am.mkhc, Zpz_sc00244.1.g00270.1.am.mk, Zpz_sc02220.1.g00010.1.am.mk, Zpz_sc00604.1.g00040.1.sm.mk, Zpz_sc00119.1.g00030.1.am.mk, Zpz_sc02706.1.g00030.1.am.mk, Zpz_sc00482.1.g00160.1.sm.mkhc, Zpz_sc00717.1.g00250.1.sm.mk, Zpz_sc01799.1.g00070.1.sm.mk,
Zpz_sc00466.1.g00060.1.sm.mkhc, Zpz_sc00083.1.g00260.1.sm.mk, Zpz_sc00395.1.g00320.1.sm.mkhc, Zpz_sc01084.1.g00100.1.sm.mkhc, Zpz_sc02716.1.g00030.1.sm.mk, Zpz_sc00016.1.g00940.1.sm.mkhc, Zpz_sc00775.1.g00190.1.sm.mkhc, Zpz_sc01116.1.g00110.1.sm.mk, Zpz_sc01160.1.g00210.1.am.mk, Zpz_sc00592.1.g00230.1.sm.mk, Zpz_sc01202.1.g00110.1.sm.mkhc, Zpz_sc00598.1.g00110.1.sm.mk, Zpz_sc00654.1.g00060.1.sm.mkhc, Zpz_sc00702.1.g00070.1.sm.mkhc, Zpz_sc01277.1.g00040.1.sm.mkhc, Zpz_sc00805.1.g00060.1.sm.mkhc, Zpz_sc00171.1.g00150.1.sm.mkhc, Zpz_sc00003.1.g02170.1.am.mk, Zpz_sc00260.1.g00110.1.sm.mkhc, Zpz_sc02369.1.g00050.1.am.mkhc, Zpz_sc03908.1.g00030.1.sm.mkhc, Zpz_sc01721.1.g00060.1.sm.mkhc, Zpz_sc00167.1.g00170.1.sm.mk, Zpz_sc01579.1.g00050.1.am.mk, Zpz_sc01441.1.g00110.1.am.mkhc,
Zpz_sc02588.1.g00040.1.sm.mk, Zpz_sc00800.1.g00110.1.am.mk, Zpz_sc01579.1.g00090.1.sm.mkhc, Zpz_sc01352.1.g00170.1.am.mk, Zpz_sc01635.1.g00050.1.sm.mk, Zpz_sc00281.1.g00240.1.am.mk, Zpz_sc00063.1.g00470.1.sm.mkhc, Zpz_sc00357.1.g00230.1.sm.mk, Zpz_sc00845.1.g00220.1.sm.mkhc, Zpz_sc03239.1.g00060.1.sm.mk, Zpz_sc00111.1.g00150.1.am.mk, Zpz_sc02395.1.g00060.1.am.mk, Zpz_sc01228.1.g00030.1.sm.mk, Zpz_sc00048.1.g00050.1.am.mk, Zpz_sc01547.1.g00050.1.sm.mk, Zpz_sc00483.1.g00010.1.sm.mk, Zpz_sc00414.1.g00020.1.sm.mkhc, Zpz_sc00304.1.g00370.1.am.mk, Zpz_sc00167.1.g00200.1.sm.mkhc, Zpz_sc01093.1.g00070.1.am.mk, Zpz_sc00036.1.g00870.1.sm.mk, Zpz_sc01403.1.g00020.1.sm.mkhc, Zpz_sc00887.1.g00080.1.sm.mkhc, Zpz_sc00840.1.g00120.1.am.mk, Zpz_sc00028.1.g00340.1.sm.mk,
Zpz_sc01038.1.g00150.1.sm.mk, Zpz_sc01577.1.g00090.1.am.mkhc, Zpz_sc01825.1.g00080.1.sm.mk, Zpz_sc01294.1.g00020.1.sm.mk, Zpz_sc00094.1.g00270.1.am.mk, Zpz_sc00040.1.g00330.1.sm.mk, Zpz_sc00354.1.g00160.1.am.mk, Zpz_sc02813.1.g00090.1.sm.mkhc, Zpz_sc01478.1.g00220.1.am.mk, Zpz_sc00174.1.g00500.1.am.mkhc, Zpz_sc03854.1.g00030.1.am.mk, Zpz_sc04403.1.g00020.1.am.mk, Zpz_sc03112.1.g00010.1.am.mk, Zpz_sc01801.1.g00090.1.am.mkhc, Zpz_sc01161.1.g00150.1.am.mk, Zpz_sc03103.1.g00080.1.sm.mkhc, Zpz_sc00435.1.g00380.1.sm.mkhc, Zpz_sc00050.1.g00760.1.am.mk, Zpz_sc00033.1.g00740.1.am.mk, Zpz_sc00724.1.g00050.1.sm.mkhc, Zpz_sc05166.1.g00020.1.am.mk, Zpz_sc01437.1.g00030.1.am.mk, Zpz_sc00105.1.g00320.1.am.mk, Zpz_sc00069.1.g00100.1.sm.mkhc, Zpz_sc01536.1.g00050.1.am.mk,
Zpz_sc00003.1.g01200.1.sm.mkhc, Zpz_sc00947.1.g00100.1.am.mkhc, Zpz_sc00294.1.g00190.1.sm.mkhc, Zpz_sc01070.1.g00120.1.sm.mk, Zpz_sc00015.1.g00390.1.sm.mk, Zpz_sc00393.1.g00390.1.am.mkhc, Zpz_sc00366.1.g00270.1.sm.mk, Zpz_sc00113.1.g00510.1.sm.mkhc, Zpz_sc00529.1.g00110.1.sm.mkhc, Zpz_sc01178.1.g00150.1.sm.mkhc, Zpz_sc01584.1.g00140.1.am.mk, Zpz_sc02629.1.g00070.1.sm.mkhc, Zpz_sc00499.1.g00130.1.sm.mkhc, Zpz_sc00210.1.g00350.1.sm.mk, Zpz_sc00414.1.g00370.1.am.mk, Zpz_sc03380.1.g00040.1.am.mk, Zpz_sc00243.1.g00110.1.am.mk, Zpz_sc03070.1.g00070.1.sm.mkhc, Zpz_sc01253.1.g00220.1.sm.mk, Zpz_sc00024.1.g00440.1.sm.mkhc, Zpz_sc02734.1.g00070.1.am.mk, Zpz_sc01539.1.g00170.1.sm.mk, Zpz_sc00957.1.g00070.1.sm.mk, Zpz_sc00780.1.g00130.1.sm.mkhc, Zpz_sc02256.1.g00100.1.sm.mkhc,
Zpz_sc04414.1.g00040.1.sm.mk, Zpz_sc00465.1.g00210.1.sm.mkhc, Zpz_sc00349.1.g00040.1.am.mk, Zpz_sc00239.1.g00420.1.am.mk, Zpz_sc01221.1.g00200.1.sm.mk, Zpz_sc00529.1.g00290.1.sm.mkhc, Zpz_sc00120.1.g00390.1.sm.mkhc, Zpz_sc02955.1.g00070.1.sm.mkhc, Zpz_sc00773.1.g00150.1.sm.mkhc, Zpz_sc04603.1.g00020.1.am.mk, Zpz_sc02769.1.g00020.1.sm.mk, Zpz_sc02947.1.g00030.1.sm.mk, Zpz_sc02235.1.g00040.1.am.mk, Zpz_sc00777.1.g00040.1.sm.mkhc, Zpz_sc00013.1.g00390.1.sm.mkhc, Zpz_sc00090.1.g00530.1.am.mk, Zpz_sc03203.1.g00040.1.sm.mkhc, Zpz_sc00018.1.g00200.1.sm.mk, Zpz_sc00368.1.g00290.1.am.mk, Zpz_sc03615.1.g00010.1.am.mk, Zpz_sc01453.1.g00030.1.sm.mkhc, Zpz_sc00370.1.g00250.1.am.mk, Zpz_sc02373.1.g00100.1.sm.mkhc, Zpz_sc01711.1.g00070.1.sm.mk, Zpz_sc03574.1.g00010.1.am.mk,
Zpz_sc00506.1.g00140.1.sm.mkhc, Zpz_sc00491.1.g00010.1.am.mk, Zpz_sc00486.1.g00300.1.am.mk, Zpz_sc00975.1.g00080.1.sm.mk, Zpz_sc02837.1.g00070.1.sm.mkhc, Zpz_sc00538.1.g00110.1.sm.mk, Zpz_sc02595.1.g00050.1.sm.mk, Zpz_sc00645.1.g00150.1.am.mk, Zpz_sc02124.1.g00120.1.am.mkhc, Zpz_sc00007.1.g00020.1.am.mk, Zpz_sc00713.1.g00120.1.sm.mkhc, Zpz_sc00286.1.g00180.1.sm.mkhc, Zpz_sc00645.1.g00180.1.sm.mk, Zpz_sc01717.1.g00060.1.am.mk, Zpz_sc00121.1.g00410.1.sm.mkhc, Zpz_sc01841.1.g00060.1.sm.mkhc, Zpz_sc02108.1.g00060.1.am.mk, Zpz_sc02273.1.g00010.1.sm.mkhc, Zpz_sc00095.1.g00700.1.am.mk, Zpz_sc00279.1.g00440.1.am.mkhc, Zpz_sc01482.1.g00090.1.sm.mk, Zpz_sc01057.1.g00150.1.sm.mk, Zpz_sc00535.1.g00430.1.sm.mkhc, Zpz_sc01866.1.g00130.1.sm.mkhc, Zpz_sc00544.1.g00180.1.am.mk,
Zpz_sc00022.1.g00150.1.sm.mk, Zpz_sc00090.1.g00460.1.sm.mkhc, Zpz_sc04088.1.g00050.1.sm.mkhc, Zpz_sc00121.1.g00330.1.am.mk, Zpz_sc01297.1.g00190.1.sm.mk, Zpz_sc00645.1.g00290.1.sm.mk, Zpz_sc00314.1.g00170.1.am.mk, Zpz_sc01464.1.g00100.1.sm.mk, Zpz_sc02712.1.g00090.1.sm.mk, Zpz_sc02980.1.g00040.1.am.mk, Zpz_sc02839.1.g00080.1.sm.mkhc, Zpz_sc00684.1.g00040.1.am.mkhc, Zpz_sc01229.1.g00160.1.sm.mk, Zpz_sc00228.1.g00110.1.sm.mkhc, Zpz_sc01871.1.g00120.1.sm.mkhc, Zpz_sc00898.1.g00010.1.sm.mkhc, Zpz_sc00411.1.g00020.1.sm.mkhc, Zpz_sc00078.1.g00010.1.sm.mkhc, Zpz_sc03621.1.g00050.1.sm.mk, Zpz_sc00257.1.g00350.1.sm.mkhc, Zpz_sc04561.1.g00020.1.sm.mkhc, Zpz_sc02108.1.g00050.1.am.mkhc, Zpz_sc01783.1.g00080.1.sm.mkhc, Zpz_sc00001.1.g02010.1.sm.mkhc, Zpz_sc00160.1.g00390.1.sm.mkhc,
Zpz_sc00794.1.g00240.1.sm.mkhc, Zpz_sc01101.1.g00060.1.sm.mkhc, Zpz_sc00035.1.g00430.1.sm.mkhc, Zpz_sc03408.1.g00010.1.sm.mk, Zpz_sc00558.1.g00070.1.am.mk, Zpz_sc00104.1.g00530.1.sm.mkhc, Zpz_sc00117.1.g00110.1.sm.mkhc, Zpz_sc00137.1.g00050.1.sm.mk, Zpz_sc00713.1.g00110.1.am.mk, Zpz_sc00161.1.g00540.1.am.mk, Zpz_sc00763.1.g00100.1.sm.mkhc, Zpz_sc01336.1.g00140.1.am.mkhc, Zpz_sc00026.1.g01210.1.sm.mkhc, Zpz_sc00315.1.g00360.1.sm.mk, Zpz_sc00084.1.g00450.1.sm.mkhc, Zpz_sc03187.1.g00020.1.sm.mkhc, Zpz_sc00003.1.g00250.1.sm.mk, Zpz_sc00017.1.g00250.1.sm.mkhc, Zpz_sc00227.1.g00190.1.am.mk, Zpz_sc00889.1.g00110.1.sm.mk, Zpz_sc00644.1.g00130.1.am.mkhc, Zpz_sc00281.1.g00120.1.sm.mk, Zpz_sc03662.1.g00030.1.sm.mkhc, Zpz_sc00058.1.g00850.1.sm.mk, Zpz_sc00103.1.g00170.1.am.mk,
Zpz_sc00026.1.g00730.1.am.mk, Zpz_sc00533.1.g00120.1.am.mk, Zpz_sc01534.1.g00080.1.sm.mkhc, Zpz_sc00687.1.g00310.1.sm.mk, Zpz_sc00194.1.g00120.1.sm.mk, Zpz_sc01217.1.g00030.1.sm.mk, Zpz_sc00192.1.g00350.1.am.mk, Zpz_sc02108.1.g00110.1.sm.mkhc, Zpz_sc01228.1.g00180.1.sm.mk, Zpz_sc01357.1.g00200.1.sm.mk, Zpz_sc00372.1.g00460.1.sm.mk, Zpz_sc00412.1.g00340.1.sm.mkhc, Zpz_sc01036.1.g00060.1.am.mkhc, Zpz_sc00341.1.g00170.1.sm.mkhc, Zpz_sc04668.1.g00030.1.sm.mkhc, Zpz_sc01677.1.g00080.1.sm.mk, Zpz_sc00093.1.g00050.1.sm.mk, Zpz_sc00371.1.g00050.1.sm.mkhc, Zpz_sc00382.1.g00430.1.am.mk, Zpz_sc01027.1.g00030.1.am.mk, Zpz_sc00292.1.g00350.1.sm.mk, Zpz_sc01821.1.g00030.1.sm.mkhc, Zpz_sc01503.1.g00060.1.am.mk, Zpz_sc01555.1.g00100.1.sm.mk, Zpz_sc02323.1.g00030.1.am.mk,
Zpz_sc01822.1.g00010.1.am.mk, Zpz_sc01602.1.g00010.1.sm.mk, Zpz_sc01725.1.g00030.1.am.mk, Zpz_sc01023.1.g00090.1.am.mk, Zpz_sc00074.1.g00200.1.am.mk, Zpz_sc02779.1.g00070.1.am.mk, Zpz_sc02676.1.g00130.1.sm.mkhc, Zpz_sc00932.1.g00080.1.sm.mkhc, Zpz_sc00321.1.g00130.1.am.mk, Zpz_sc00952.1.g00090.1.am.mk, Zpz_sc04301.1.g00010.1.am.mk, Zpz_sc02421.1.g00040.1.sm.mk, Zpz_sc01629.1.g00070.1.sm.mk, Zpz_sc02469.1.g00020.1.am.mkhc, Zpz_sc04592.1.g00020.1.sm.mkhc, Zpz_sc05023.1.g00020.1.am.mk, Zpz_sc02451.1.g00090.1.sm.mkhc, Zpz_sc01018.1.g00040.1.sm.mkhc, Zpz_sc02296.1.g00020.1.am.mk, Zpz_sc01107.1.g00210.1.sm.mk, Zpz_sc02716.1.g00100.1.am.mk, Zpz_sc00727.1.g00120.1.sm.mk, Zpz_sc02334.1.g00020.1.sm.mkhc, Zpz_sc00526.1.g00250.1.am.mk, Zpz_sc00807.1.g00160.1.sm.mkhc,
Zpz_sc00050.1.g00960.1.am.mk, Zpz_sc00634.1.g00160.1.sm.mk, Zpz_sc03242.1.g00030.1.am.mk, Zpz_sc02563.1.g00120.1.am.mk, Zpz_sc00007.1.g00450.1.sm.mkhc, Zpz_sc00181.1.g00450.1.sm.mk, Zpz_sc04139.1.g00020.1.am.mk, Zpz_sc02003.1.g00120.1.sm.mkhc, Zpz_sc02016.1.g00180.1.sm.mkhc, Zpz_sc03352.1.g00020.1.sm.mkhc, Zpz_sc00923.1.g00210.1.sm.mkhc, Zpz_sc00695.1.g00070.1.am.mk, Zpz_sc01006.1.g00100.1.sm.mkhc, Zpz_sc00120.1.g00030.1.am.mk, Zpz_sc01007.1.g00050.1.sm.mkhc, Zpz_sc00096.1.g00190.1.sm.mk, Zpz_sc01609.1.g00030.1.sm.mk, Zpz_sc00310.1.g00290.1.sm.mkhc, Zpz_sc00237.1.g00560.1.am.mk, Zpz_sc00952.1.g00130.1.am.mk, Zpz_sc01650.1.g00010.1.sm.mk, Zpz_sc04223.1.g00050.1.sm.mk, Zpz_sc00537.1.g00220.1.am.mkhc, Zpz_sc02896.1.g00060.1.sm.mkhc, Zpz_sc00300.1.g00040.1.sm.mk,
Zpz_sc01338.1.g00030.1.sm.mkhc, Zpz_sc02349.1.g00080.1.sm.mkhc, Zpz_sc04633.1.g00050.1.sm.mk, Zpz_sc01406.1.g00020.1.am.mk, Zpz_sc01132.1.g00240.1.am.mk, Zpz_sc01277.1.g00210.1.am.mk, Zpz_sc01970.1.g00030.1.am.mkhc, Zpz_sc00105.1.g00330.1.am.mk, Zpz_sc01344.1.g00070.1.am.mk, Zpz_sc00421.1.g00400.1.sm.mkhc, Zpz_sc01203.1.g00100.1.sm.mkhc, Zpz_sc00013.1.g01230.1.sm.mk, Zpz_sc00097.1.g00270.1.sm.mkhc, Zpz_sc01662.1.g00120.1.sm.mkhc, Zpz_sc03125.1.g00030.1.sm.mk, Zpz_sc00666.1.g00010.1.sm.mkhc, Zpz_sc00552.1.g00100.1.sm.mk, Zpz_sc00167.1.g00130.1.am.mk, Zpz_sc00496.1.g00060.1.sm.mk, Zpz_sc02235.1.g00030.1.sm.mkhc, Zpz_sc03824.1.g00050.1.am.mk, Zpz_sc01283.1.g00100.1.am.mk, Zpz_sc00801.1.g00060.1.am.mk, Zpz_sc02722.1.g00100.1.sm.mkhc, Zpz_sc00091.1.g00110.1.sm.mkhc,
Zpz_sc01443.1.g00100.1.am.mk, Zpz_sc02557.1.g00060.1.am.mk, Zpz_sc00418.1.g00010.1.am.mk, Zpz_sc00004.1.g00400.1.sm.mkhc, Zpz_sc00001.1.g00980.1.sm.mk, Zpz_sc04388.1.g00020.1.sm.mk, Zpz_sc04195.1.g00080.1.am.mk, Zpz_sc00048.1.g00720.1.am.mk, Zpz_sc02421.1.g00150.1.am.mkhc, Zpz_sc00002.1.g01780.1.sm.mk, Zpz_sc00721.1.g00300.1.sm.mk, Zpz_sc02647.1.g00120.1.sm.mk, Zpz_sc00358.1.g00420.1.es.mkhc, Zpz_sc02593.1.g00120.1.am.mk, Zpz_sc01596.1.g00110.1.am.mk, Zpz_sc01326.1.g00040.1.sm.mkhc, Zpz_sc00002.1.g00830.1.sm.mkhc, Zpz_sc01028.1.g00040.1.sm.mk, Zpz_sc00026.1.g00510.1.sm.mk, Zpz_sc01152.1.g00010.1.sm.mkhc, Zpz_sc01205.1.g00170.1.sm.mk, Zpz_sc00688.1.g00160.1.sm.mkhc, Zpz_sc00554.1.g00100.1.am.mk, Zpz_sc05322.1.g00030.1.am.mk, Zpz_sc01857.1.g00090.1.sm.mkhc,
Zpz_sc01740.1.g00110.1.sm.mk, Zpz_sc00313.1.g00190.1.am.mk, Zpz_sc04086.1.g00010.1.am.mk, Zpz_sc02009.1.g00050.1.sm.mk, Zpz_sc02118.1.g00160.1.am.mk, Zpz_sc04308.1.g00010.1.sm.mk, Zpz_sc00462.1.g00040.1.am.mkhc, Zpz_sc00362.1.g00070.1.sm.mk, Zpz_sc00072.1.g00530.1.sm.mkhc, Zpz_sc00318.1.g00330.1.am.mkhc, Zpz_sc03114.1.g00030.1.am.mkhc, Zpz_sc01687.1.g00150.1.sm.mkhc, Zpz_sc00090.1.g00450.1.sm.mk, Zpz_sc00055.1.g00100.1.sm.mk, Zpz_sc00483.1.g00110.1.sm.mk, Zpz_sc00539.1.g00350.1.am.mkhc, Zpz_sc04447.1.g00010.1.sm.mk, Zpz_sc03668.1.g00080.1.am.mk, Zpz_sc03054.1.g00050.1.am.mk, Zpz_sc00924.1.g00090.1.sm.mkhc, Zpz_sc00829.1.g00020.1.am.mk, Zpz_sc00258.1.g00400.1.am.mk, Zpz_sc01257.1.g00040.1.sm.mk, Zpz_sc02978.1.g00080.1.am.mkhc, Zpz_sc04151.1.g00030.1.sm.mkhc,
Zpz_sc00355.1.g00310.1.am.mkhc, Zpz_sc01860.1.g00020.1.sm.mkhc, Zpz_sc01341.1.g00020.1.sm.mk, Zpz_sc01369.1.g00020.1.sm.mk, Zpz_sc01375.1.g00020.1.sm.mkhc, Zpz_sc03306.1.g00060.1.sm.mkhc, Zpz_sc00411.1.g00230.1.sm.mkhc, Zpz_sc03745.1.g00010.1.am.mkhc, Zpz_sc01452.1.g00040.1.am.mk, Zpz_sc00721.1.g00140.1.sm.mkhc, Zpz_sc01319.1.g00050.1.am.mk, Zpz_sc00907.1.g00270.1.sm.mk, Zpz_sc00966.1.g00060.1.sm.mkhc, Zpz_sc00564.1.g00170.1.es.mkhc, Zpz_sc00175.1.g00680.1.sm.mk, Zpz_sc00174.1.g00620.1.sm.mkhc, Zpz_sc02414.1.g00140.1.am.mk, Zpz_sc00121.1.g00340.1.sm.mk, Zpz_sc03118.1.g00050.1.sm.mk, Zpz_sc00242.1.g00390.1.sm.mkhc, Zpz_sc00155.1.g00200.1.am.mkhc, Zpz_sc04331.1.g00020.1.sm.mkhc, Zpz_sc01010.1.g00040.1.am.mkhc, Zpz_sc00252.1.g00080.1.sm.mkhc, Zpz_sc00382.1.g00400.1.sm.mkhc,
Zpz_sc00514.1.g00130.1.sm.mk, Zpz_sc02799.1.g00010.1.sm.mkhc, Zpz_sc00006.1.g00560.1.sm.mkhc, Zpz_sc00563.1.g00290.1.am.mk, Zpz_sc04450.1.g00010.1.sm.mk, Zpz_sc03627.1.g00020.1.sm.mkhc, Zpz_sc01334.1.g00050.1.am.mk, Zpz_sc00697.1.g00050.1.sm.mk, Zpz_sc03024.1.g00100.1.sm.mk, Zpz_sc00171.1.g00520.1.sm.mkhc, Zpz_sc03910.1.g00010.1.am.mk, Zpz_sc04897.1.g00030.1.am.mk, Zpz_sc04633.1.g00040.1.am.mk, Zpz_sc00957.1.g00240.1.sm.mkhc, Zpz_sc00845.1.g00150.1.sm.mkhc, Zpz_sc00712.1.g00060.1.am.mk, Zpz_sc00064.1.g00290.1.am.mkhc, Zpz_sc01467.1.g00100.1.sm.mk, Zpz_sc00164.1.g00420.1.am.mkhc, Zpz_sc00016.1.g00140.1.sm.mk, Zpz_sc01165.1.g00120.1.es.mkhc, Zpz_sc00057.1.g00370.1.sm.mkhc, Zpz_sc03365.1.g00010.1.sm.mk, Zpz_sc00220.1.g00320.1.sm.mk, Zpz_sc02927.1.g00110.1.am.mk,
Zpz_sc01732.1.g00070.1.am.mk, Zpz_sc00168.1.g00300.1.sm.mkhc, Zpz_sc00016.1.g00350.1.sm.mk, Zpz_sc01559.1.g00230.1.am.mk, Zpz_sc00318.1.g00080.1.sm.mkhc, Zpz_sc01681.1.g00110.1.sm.mkhc, Zpz_sc00034.1.g00860.1.sm.mk, Zpz_sc00764.1.g00300.1.am.mk, Zpz_sc03136.1.g00050.1.sm.mkhc, Zpz_sc00356.1.g00450.1.sm.mkhc, Zpz_sc00796.1.g00050.1.sm.mk, Zpz_sc00172.1.g00140.1.am.mk, Zpz_sc03597.1.g00090.1.am.mk, Zpz_sc00793.1.g00020.1.sm.mk, Zpz_sc00092.1.g00030.1.am.mk, Zpz_sc01092.1.g00040.1.am.mk, Zpz_sc00530.1.g00180.1.sm.mk, Zpz_sc00381.1.g00080.1.sm.mkhc, Zpz_sc01264.1.g00070.1.am.mk, Zpz_sc00046.1.g00360.1.sm.mkhc, Zpz_sc01397.1.g00220.1.sm.mkhc, Zpz_sc03246.1.g00060.1.am.mk, Zpz_sc00017.1.g01500.1.sm.mkhc, Zpz_sc00751.1.g00160.1.am.mk, Zpz_sc00591.1.g00020.1.sm.mkhc,
Zpz_sc04037.1.g00040.1.sm.mk, Zpz_sc00214.1.g00150.1.sm.mkhc, Zpz_sc04497.1.g00010.1.sm.mkhc, Zpz_sc01006.1.g00070.1.am.mk, Zpz_sc02191.1.g00140.1.am.mk, Zpz_sc00042.1.g00100.1.am.mk, Zpz_sc03837.1.g00070.1.sm.mk, Zpz_sc03672.1.g00010.1.sm.mk, Zpz_sc00475.1.g00030.1.sm.mk, Zpz_sc01232.1.g00010.1.sm.mk, Zpz_sc00267.1.g00080.1.sm.mk, Zpz_sc03062.1.g00030.1.sm.mk, Zpz_sc01938.1.g00120.1.am.mk, Zpz_sc03217.1.g00010.1.am.mk, Zpz_sc03157.1.g00010.1.am.mk, Zpz_sc00074.1.g00400.1.sm.mkhc, Zpz_sc00048.1.g00540.1.sm.mkhc, Zpz_sc03258.1.g00080.1.sm.mk, Zpz_sc01608.1.g00060.1.sm.mk, Zpz_sc00171.1.g00670.1.sm.mk, Zpz_sc04679.1.g00020.1.sm.mk, Zpz_sc00109.1.g00420.1.am.mk, Zpz_sc00087.1.g00090.1.sm.mk, Zpz_sc03187.1.g00070.1.am.mkhc, Zpz_sc01609.1.g00060.1.am.mk,
Zpz_sc00839.1.g00030.1.sm.mkhc, Zpz_sc00727.1.g00080.1.sm.mkhc, Zpz_sc00171.1.g00290.1.sm.mkhc, Zpz_sc00483.1.g00160.1.sm.mk, Zpz_sc01860.1.g00110.1.sm.mk, Zpz_sc00314.1.g00240.1.am.mk, Zpz_sc03545.1.g00060.1.sm.mkhc, Zpz_sc00234.1.g00510.1.es.mkhc, Zpz_sc00373.1.g00080.1.sm.mkhc, Zpz_sc00764.1.g00230.1.sm.mk, Zpz_sc01446.1.g00060.1.am.mk, Zpz_sc03101.1.g00020.1.sm.mk, Zpz_sc04215.1.g00040.1.am.mk, Zpz_sc01060.1.g00060.1.sm.mkhc, Zpz_sc02446.1.g00100.1.sm.mk, Zpz_sc01067.1.g00270.1.am.mk, Zpz_sc00318.1.g00110.1.sm.mkhc, Zpz_sc00700.1.g00110.1.am.mk, Zpz_sc03750.1.g00040.1.am.mk, Zpz_sc00588.1.g00330.1.am.mk, Zpz_sc00258.1.g00410.1.am.mk, Zpz_sc01370.1.g00080.1.sm.mkhc, Zpz_sc03049.1.g00050.1.am.mk, Zpz_sc03675.1.g00040.1.sm.mk, Zpz_sc00363.1.g00380.1.sm.mkhc,
Zpz_sc00521.1.g00400.1.sm.mk, Zpz_sc00337.1.g00320.1.sm.mk, Zpz_sc00095.1.g00030.1.sm.mkhc, Zpz_sc03284.1.g00010.1.sm.mk, Zpz_sc02131.1.g00050.1.am.mk, Zpz_sc03673.1.g00040.1.am.mk, Zpz_sc00096.1.g00180.1.sm.mk, Zpz_sc03336.1.g00020.1.am.mk, Zpz_sc01581.1.g00040.1.am.mkhc, Zpz_sc02840.1.g00030.1.am.mk, Zpz_sc00036.1.g00110.1.am.mk, Zpz_sc00029.1.g00080.1.am.mk, Zpz_sc01416.1.g00090.1.sm.mkhc, Zpz_sc00016.1.g01170.1.sm.mk, Zpz_sc03995.1.g00020.1.am.mk, Zpz_sc04192.1.g00030.1.am.mk, Zpz_sc00668.1.g00110.1.sm.mkhc, Zpz_sc01109.1.g00140.1.am.mkhc, Zpz_sc02571.1.g00020.1.sm.mk, Zpz_sc00313.1.g00350.1.sm.mk, Zpz_sc01871.1.g00070.1.sm.mkhc, Zpz_sc00537.1.g00030.1.sm.mk, Zpz_sc01866.1.g00010.1.sm.mkhc, Zpz_sc00589.1.g00110.1.am.mkhc, Zpz_sc00361.1.g00350.1.sm.mkhc,
Zpz_sc02379.1.g00060.1.am.mk, Zpz_sc04737.1.g00020.1.sm.mkhc, Zpz_sc03507.1.g00020.1.am.mk, Zpz_sc00444.1.g00080.1.am.mk, Zpz_sc00569.1.g00100.1.sm.mk, Zpz_sc01080.1.g00250.1.am.mk, Zpz_sc02189.1.g00070.1.sm.mkhc, Zpz_sc00767.1.g00060.1.am.mk, Zpz_sc02548.1.g00010.1.sm.mk, Zpz_sc00666.1.g00130.1.am.mkhc, Zpz_sc01559.1.g00210.1.sm.mkhc, Zpz_sc01165.1.g00040.1.sm.mkhc, Zpz_sc00228.1.g00150.1.sm.mk, Zpz_sc00912.1.g00190.1.sm.mk, Zpz_sc02964.1.g00110.1.sm.mk, Zpz_sc01130.1.g00140.1.sm.mk, Zpz_sc01713.1.g00100.1.am.mk, Zpz_sc00062.1.g00710.1.sm.mkhc, Zpz_sc03960.1.g00010.1.sm.mkhc, Zpz_sc00889.1.g00050.1.am.mk, Zpz_sc04014.1.g00030.1.am.mk, Zpz_sc00013.1.g00540.1.sm.mkhc, Zpz_sc04521.1.g00030.1.am.mk, Zpz_sc00491.1.g00030.1.sm.mkhc, Zpz_sc00680.1.g00110.1.sm.mkhc,
Zpz_sc00251.1.g00310.1.am.mk, Zpz_sc00140.1.g00150.1.sm.mk, Zpz_sc00493.1.g00020.1.sm.mkhc, Zpz_sc00002.1.g00140.1.sm.mk, Zpz_sc01793.1.g00180.1.am.mk, Zpz_sc02617.1.g00050.1.sm.mk, Zpz_sc00453.1.g00280.1.sm.mk, Zpz_sc04844.1.g00020.1.am.mk, Zpz_sc00562.1.g00280.1.sm.mkhc, Zpz_sc04024.1.g00030.1.sm.mkhc, Zpz_sc02089.1.g00060.1.sm.mk, Zpz_sc00286.1.g00500.1.sm.mkhc, Zpz_sc00588.1.g00130.1.am.mk, Zpz_sc04586.1.g00010.1.sm.mk, Zpz_sc02758.1.g00040.1.sm.mkhc, Zpz_sc03399.1.g00020.1.sm.mk, Zpz_sc01218.1.g00050.1.sm.mk, Zpz_sc00172.1.g00130.1.sm.mkhc, Zpz_sc00858.1.g00210.1.am.mkhc, Zpz_sc01828.1.g00080.1.am.mk, Zpz_sc00032.1.g00690.1.am.mk, Zpz_sc04080.1.g00080.1.sm.mk, Zpz_sc02243.1.g00110.1.sm.mkhc, Zpz_sc00275.1.g00110.1.sm.mkhc, Zpz_sc03056.1.g00010.1.am.mk,
Zpz_sc00223.1.g00190.1.am.mkhc, Zpz_sc00592.1.g00260.1.sm.mk, Zpz_sc00475.1.g00140.1.am.mk, Zpz_sc01689.1.g00190.1.am.mk, Zpz_sc02677.1.g00060.1.sm.mkhc, Zpz_sc01968.1.g00090.1.am.mk, Zpz_sc01733.1.g00190.1.sm.mkhc, Zpz_sc00521.1.g00250.1.am.mk, Zpz_sc01485.1.g00170.1.am.mk, Zpz_sc02276.1.g00040.1.sm.mk, Zpz_sc00104.1.g00370.1.sm.mkhc, Zpz_sc01370.1.g00110.1.am.mkhc, Zpz_sc01714.1.g00030.1.sm.mk, Zpz_sc00169.1.g00140.1.am.mk, Zpz_sc00157.1.g00610.1.sm.mk, Zpz_sc01294.1.g00040.1.sm.mkhc, Zpz_sc01556.1.g00120.1.sm.mkhc, Zpz_sc03304.1.g00040.1.am.mk, Zpz_sc00371.1.g00400.1.sm.mkhc, Zpz_sc01602.1.g00160.1.am.mk, Zpz_sc01483.1.g00210.1.am.mk, Zpz_sc00297.1.g00180.1.am.mk, Zpz_sc03783.1.g00040.1.am.mkhc, Zpz_sc00232.1.g00080.1.sm.mkhc, Zpz_sc00055.1.g00090.1.am.mk,
Zpz_sc00544.1.g00140.1.am.mk, Zpz_sc00189.1.g00130.1.sm.mk, Zpz_sc04654.1.g00010.1.sm.mk, Zpz_sc00633.1.g00100.1.am.mk, Zpz_sc00528.1.g00160.1.am.mk, Zpz_sc00697.1.g00290.1.sm.mkhc, Zpz_sc01607.1.g00080.1.sm.mkhc, Zpz_sc02448.1.g00120.1.am.mk, Zpz_sc00278.1.g00320.1.sm.mkhc, Zpz_sc00780.1.g00190.1.sm.mk, Zpz_sc00496.1.g00190.1.am.mk, Zpz_sc01662.1.g00210.1.am.mk, Zpz_sc02098.1.g00020.1.sm.mkhc, Zpz_sc00905.1.g00130.1.am.mk, Zpz_sc02860.1.g00060.1.sm.mkhc, Zpz_sc03041.1.g00060.1.sm.mkhc, Zpz_sc01198.1.g00120.1.am.mk, Zpz_sc00590.1.g00160.1.am.mkhc, Zpz_sc00033.1.g00040.1.am.mk, Zpz_sc00378.1.g00060.1.sm.mkhc, Zpz_sc01050.1.g00020.1.sm.mk, Zpz_sc01678.1.g00100.1.sm.mk, Zpz_sc00337.1.g00120.1.sm.mkhc, Zpz_sc03355.1.g00030.1.sm.mkhc, Zpz_sc00889.1.g00210.1.am.mkhc,
Zpz_sc00020.1.g01090.1.sm.mk, Zpz_sc01709.1.g00120.1.sm.mk, Zpz_sc02088.1.g00080.1.sm.mk, Zpz_sc01297.1.g00100.1.sm.mk, Zpz_sc00309.1.g00260.1.sm.mkhc, Zpz_sc01466.1.g00120.1.sm.mk, Zpz_sc01543.1.g00040.1.am.mk, Zpz_sc00060.1.g00040.1.sm.mkhc, Zpz_sc00778.1.g00110.1.sm.mk, Zpz_sc01633.1.g00180.1.sm.mkhc, Zpz_sc04110.1.g00020.1.am.mk, Zpz_sc00876.1.g00140.1.sm.mk, Zpz_sc00054.1.g00060.1.sm.mkhc, Zpz_sc00979.1.g00150.1.am.mk, Zpz_sc01093.1.g00080.1.sm.mk, Zpz_sc02159.1.g00140.1.am.mk, Zpz_sc04046.1.g00030.1.am.mk, Zpz_sc01417.1.g00180.1.sm.mk, Zpz_sc00053.1.g00140.1.am.mk, Zpz_sc00245.1.g00040.1.sm.mkhc, Zpz_sc02204.1.g00110.1.sm.mkhc, Zpz_sc04757.1.g00020.1.am.mk, Zpz_sc00354.1.g00150.1.sm.mk, Zpz_sc00332.1.g00140.1.am.mk, Zpz_sc00346.1.g00090.1.sm.mkhc,
Zpz_sc01057.1.g00050.1.sm.mkhc, Zpz_sc00017.1.g00410.1.sm.mk, Zpz_sc00174.1.g00120.1.am.mkhc, Zpz_sc05147.1.g00040.1.am.mk, Zpz_sc00671.1.g00260.1.sm.mk, Zpz_sc01957.1.g00030.1.sm.mkhc, Zpz_sc03597.1.g00070.1.am.mkhc, Zpz_sc01148.1.g00110.1.am.mkhc, Zpz_sc01785.1.g00130.1.sm.mkhc, Zpz_sc00002.1.g00740.1.am.mk, Zpz_sc01364.1.g00010.1.sm.mkhc, Zpz_sc01927.1.g00050.1.sm.mk, Zpz_sc04202.1.g00010.1.am.mk, Zpz_sc01762.1.g00020.1.am.mk, Zpz_sc02591.1.g00100.1.sm.mkhc, Zpz_sc01430.1.g00090.1.am.mk, Zpz_sc00984.1.g00010.1.am.mk, Zpz_sc00039.1.g00180.1.am.mkhc, Zpz_sc00954.1.g00020.1.am.mk, Zpz_sc00358.1.g00220.1.sm.mkhc, Zpz_sc02434.1.g00030.1.am.mk, Zpz_sc00687.1.g00330.1.sm.mkhc, Zpz_sc01210.1.g00140.1.am.mk, Zpz_sc04251.1.g00020.1.sm.mkhc, Zpz_sc01451.1.g00020.1.sm.mk,
Zpz_sc01094.1.g00090.1.am.mk, Zpz_sc01827.1.g00100.1.am.mk, Zpz_sc02316.1.g00110.1.am.mk, Zpz_sc01162.1.g00190.1.sm.mkhc, Zpz_sc00031.1.g00050.1.sm.mk, Zpz_sc00798.1.g00240.1.sm.mk, Zpz_sc02812.1.g00070.1.sm.mkhc, Zpz_sc01794.1.g00040.1.am.mk, Zpz_sc03049.1.g00020.1.sm.mkhc, Zpz_sc04269.1.g00010.1.am.mk, Zpz_sc03089.1.g00030.1.am.mk, Zpz_sc00070.1.g00240.1.sm.mk, Zpz_sc00111.1.g00290.1.sm.mk, Zpz_sc00900.1.g00030.1.sm.mk, Zpz_sc00835.1.g00190.1.sm.mkhc, Zpz_sc00942.1.g00120.1.am.mk, Zpz_sc02189.1.g00090.1.am.mk, Zpz_sc02458.1.g00040.1.sm.mkhc, Zpz_sc03700.1.g00030.1.am.mk, Zpz_sc00161.1.g00060.1.am.mk, Zpz_sc01080.1.g00240.1.am.mkhc, Zpz_sc01240.1.g00180.1.am.mkhc, Zpz_sc01161.1.g00090.1.am.mkhc, Zpz_sc00008.1.g00150.1.sm.mk, Zpz_sc00663.1.g00300.1.sm.mk,
Zpz_sc01411.1.g00090.1.sm.mk, Zpz_sc01130.1.g00130.1.sm.mkhc, Zpz_sc01700.1.g00070.1.sm.mk, Zpz_sc03563.1.g00060.1.am.mk, Zpz_sc01907.1.g00010.1.sm.mkhc, Zpz_sc00901.1.g00040.1.sm.mk, Zpz_sc00486.1.g00290.1.sm.mkhc, Zpz_sc02713.1.g00030.1.sm.mkhc, Zpz_sc01927.1.g00040.1.sm.mk, Zpz_sc03013.1.g00020.1.sm.mkhc, Zpz_sc00336.1.g00070.1.sm.mkhc, Zpz_sc00183.1.g00220.1.sm.mkhc, Zpz_sc00053.1.g00630.1.am.mk, Zpz_sc00095.1.g00350.1.sm.mkhc, Zpz_sc01076.1.g00110.1.sm.mkhc, Zpz_sc01907.1.g00040.1.am.mk, Zpz_sc00436.1.g00110.1.am.mk, Zpz_sc01081.1.g00140.1.am.mkhc, Zpz_sc01103.1.g00060.1.sm.mkhc, Zpz_sc00367.1.g00020.1.sm.mkhc, Zpz_sc01042.1.g00270.1.am.mk, Zpz_sc00062.1.g00560.1.am.mkhc, Zpz_sc00650.1.g00330.1.am.mk, Zpz_sc00196.1.g00360.1.sm.mk, Zpz_sc01543.1.g00080.1.sm.mkhc
